5-phospho-alpha-D-ribose 1-diphosphate biosynthesis in Nitrincola nitratireducens

Class: Metabolic intermediate biosynthesis. Proteins placed by automatic annotation (unreviewed entries).

Sub-pathway: 5-phospho-alpha-D-ribose 1-diphosphate from D-ribose 5-phosphate (route I)
Step 1 of 1: ribose-phosphate diphosphokinase (EC 2.7.6.1). Genes: prs_3 (D791_02959, W9VHU6)
  D-ribose 5-phosphate + ATP = 5-phospho-alpha-D-ribose 1-diphosphate + AMP + H(+) [RHEA:15609]
